Glutathione biosynthesis in Pseudomonas leptonychotis

Class: Sulfur metabolism. Proteins placed by automatic annotation (unreviewed entries).

Sub-pathway: glutathione from L-cysteine and L-glutamate
Step 1 of 2: glutamate--cysteine ligase (EC 6.3.2.2). Genes: gshA (D8779_06150, A0A4T2A3B7)
  L-cysteine + L-glutamate + ATP = gamma-L-glutamyl-L-cysteine + ADP + phosphate + H(+) [RHEA:13285]
Step 2 of 2: glutathione synthase (EC 6.3.2.3). Genes: gshB (D8779_05380, A0A4T1ZZN3)
  gamma-L-glutamyl-L-cysteine + glycine + ATP = glutathione + ADP + phosphate + H(+) [RHEA:13557]
